One subsystem of AGORA2 Helicobacter winghamensis ATCC BAA 430, a genome-scale metabolic model of Helicobacter winghamensis ATCC BAA 430, version 2.01: 18 reactions and 4 genes.
Reactions are grouped by the subsystem they have in other AGORA2 strains.

reaction | equation | compartment | EC | gene rule | PMID
Hydrolysis of L-alanyl-L-aspartate | L-alanyl-L-aspartate + H2O <-> L-alanine + L-aspartate | cytoplasm | 3.4.11.23 | 556267.4.peg.258 or 556267.4.peg.310 or 556267.4.peg.665 or 556267.4.peg.709 | -
Hydrolysis of L-alanyl-L-glutamine | L-alanyl-L-glutamine + H2O <-> L-alanine + L-glutamine | cytoplasm | 3.4.11.23 | 556267.4.peg.258 or 556267.4.peg.310 or 556267.4.peg.665 or 556267.4.peg.709 | -
Hydrolysis of L-alanyl-L-glutamate | L-alanyl-L-glutamate + H2O <-> L-alanine + L-glutamate | cytoplasm | 3.4.11.23 | 556267.4.peg.258 or 556267.4.peg.310 or 556267.4.peg.665 or 556267.4.peg.709 | -
Hydrolysis of L-alanylglycine | L-alanylglycine + H2O <-> L-alanine + Glycine | cytoplasm | 3.4.11.23 | 556267.4.peg.258 or 556267.4.peg.310 or 556267.4.peg.665 or 556267.4.peg.709 | -
Hydrolysis of L-alanyl-L-histidine | L-alanyl-L-histidine + H2O <-> L-alanine + L-histidine | cytoplasm | 3.4.11.23 | 556267.4.peg.258 or 556267.4.peg.310 or 556267.4.peg.665 or 556267.4.peg.709 | -
Hydrolysis of L-alanyl-L-leucine | L-alanyl-L-leucine + H2O <-> L-alanine + L-leucine | cytoplasm | 3.4.11.23 | 556267.4.peg.258 or 556267.4.peg.310 or 556267.4.peg.665 or 556267.4.peg.709 | -
Hydrolysis of L-alanyl-L-threonine | L-alanyl-L-threonine + H2O <-> L-alanine + L-threonine | cytoplasm | 3.4.11.23 | 556267.4.peg.258 or 556267.4.peg.310 or 556267.4.peg.665 or 556267.4.peg.709 | -
Hydrolysis of L-methionyl-L-alanine | H2O + L-methionyl-L-alanine <-> L-alanine + L-methionine | cytoplasm | 3.4.11.23 | 556267.4.peg.258 or 556267.4.peg.310 or 556267.4.peg.665 or 556267.4.peg.709 | -
Hydrolysis of Glycyl-L-methionine | Glycyl-L-methionine + H2O <-> Glycine + L-methionine | cytoplasm | 3.4.11.23 | 556267.4.peg.258 or 556267.4.peg.310 or 556267.4.peg.665 or 556267.4.peg.709 | -
Hydrolysis of Glycyl-L-asparagine | Glycyl-L-asparagine + H2O <-> L-asparagine + Glycine | cytoplasm | 3.4.11.23 | 556267.4.peg.258 or 556267.4.peg.310 or 556267.4.peg.665 or 556267.4.peg.709 | -
Hydrolysis of Glycyl-L-aspartate | Glycyl-L-aspartate + H2O <-> L-aspartate + Glycine | cytoplasm | 3.4.11.23 | 556267.4.peg.258 or 556267.4.peg.310 or 556267.4.peg.665 or 556267.4.peg.709 | -
Hydrolysis of Glycyl-L-glutamine | Glycyl-L-glutamine + H2O <-> L-glutamine + Glycine | cytoplasm | 3.4.11.23 | 556267.4.peg.258 or 556267.4.peg.310 or 556267.4.peg.665 or 556267.4.peg.709 | -
Hydrolysis of Glycyl-L-glutamate | Glycyl-L-glutamate + H2O <-> L-glutamate + Glycine | cytoplasm | 3.4.11.23 | 556267.4.peg.258 or 556267.4.peg.310 or 556267.4.peg.665 or 556267.4.peg.709 | -
Hydrolysis of Glycylleucine | Glycylleucine + H2O <-> Glycine + L-leucine | cytoplasm | 3.4.11.2 | 556267.4.peg.258 or 556267.4.peg.310 or 556267.4.peg.665 or 556267.4.peg.709 | -
Hydrolysis of Glycylphenylalanine | Glycylphenylalanine + H2O <-> Glycine + L-phenylalanine | cytoplasm | 3.4.11.2 | 556267.4.peg.258 or 556267.4.peg.310 or 556267.4.peg.665 or 556267.4.peg.709 | -
Hydrolysis of Prolylglycine | Glycylproline + H2O <-> Glycine + L-proline | cytoplasm | 3.4.13.18 | 556267.4.peg.258 or 556267.4.peg.310 or 556267.4.peg.665 or 556267.4.peg.709 | -
Hydrolysis of Glycyl-L-tyrosine | Glycyl-L-tyrosine + H2O <-> Glycine + L-tyrosine | cytoplasm | 3.4.11.23 | 556267.4.peg.258 or 556267.4.peg.310 or 556267.4.peg.665 or 556267.4.peg.709 | -
Gly-Cys aminopeptidase | Gly-Cys + H2O -> L-cysteine + Glycine | cytoplasm | - | 556267.4.peg.258 or 556267.4.peg.310 or 556267.4.peg.665 or 556267.4.peg.709 | -

Subsystem: Peptide metabolism